One subsystem of Path2Models BMID000000141278, a genome-scale metabolic model of Mesorhizobium opportunistum (strain LMG 24607 / HAMBI 3007 / WSM2075): 9 reactions and 28 genes.
The model assigns no subsystems; reactions are grouped by the KEGG pathway of their KEGG reaction, so a group may be only a fragment of its pathway. Arrows are two-way because the pipeline did not curate directions.

1. ATP:D-glucose 6-phosphotransferase, EC 2.7.1.1, 2.7.1.2
   H(+) + beta-D-glucose 6-phosphate(2-) + ADP <=> ATP + D-glucopyranose  (intracellular)
   Genes: Mesop_0786 or Mesop_1675 or Mesop_5822

2. 1D-myo-inositol-3-phosphate lyase (isomerizing), EC 5.5.1.4
   beta-D-glucose 6-phosphate(2-) <=> 1D-myo-inositol 3-phosphate(2-)  (intracellular)
   Genes: Mesop_6550 or MetaCyc_GH56_6611_MONOMER

3. 1D-myo-Inositol 3-phosphate phosphohydrolase, EC 3.1.3.25
   H2O + 1D-myo-inositol 3-phosphate(2-) <=> myo-inositol + phosphate  (intracellular)
   Genes: Mesop_1300 or Mesop_3218 or Mesop_5048 or MetaCyc_GH56_1310_MONOMER or MetaCyc_GH56_3251_MONOMER or MetaCyc_GH56_4864_MONOMER or MetaCyc_GH56_5105_MONOMER

4. myo-Inositol:NAD+ 2-oxidoreductase, EC 1.1.1.18
   H(+) + NADH(2-) + 2,4,6/3,5-pentahydroxycyclohexanone <=> myo-inositol + NAD(+)  (intracellular)
   Genes: Mesop_0478

5. dTDP-6-deoxy-L-talose:NADP+ 4-oxidoreductase, EC 1.1.1.133, 1.1.1.134
   H(+) + dTDP-4-dehydro-6-deoxy-L-mannose(2-) + NADPH <=> NADP(+) + dTDP-6-deoxy-beta-L-mannose  (intracellular)
   Genes: Mesop_5469 or MetaCyc_GH56_5530_MONOMER

6. dTDP-4-dehydro-6-deoxy-D-glucose 3,5-epimerase, EC 5.1.3.13
   dTDP-4-dehydro-6-deoxy-L-mannose(2-) <=> dTDP-4-dehydro-6-deoxy-alpha-D-glucose  (intracellular)
   Genes: Mesop_4914 or Mesop_5471 or MetaCyc_GH56_4970_MONOMER or MetaCyc_GH56_5532_MONOMER

7. dTDPglucose 4,6-hydro-lyase, EC 4.2.1.46
   H2O + dTDP-4-dehydro-6-deoxy-alpha-D-glucose <=> dTDP-alpha-D-glucose  (intracellular)
   Genes: Mesop_3836 or Mesop_5222 or Mesop_5470 or MetaCyc_GH56_5531_MONOMER

8. dTTP:alpha-D-glucose-1-phosphate thymidylyltransferase, EC 2.7.7.24, 2.7.7.33
   H(+) + diphosphate(3-) + dTDP-alpha-D-glucose <=> H(+) + dTTP(3-) + alpha-D-glucose 1-phosphate(2-)  (intracellular)
   Genes: Mesop_5472 or MetaCyc_GH56_6614_MONOMER or MetaCyc_GH56_5533_MONOMER

9. alpha-D-Glucose 1-phosphate 1,6-phosphomutase, EC 5.4.2.2, 5.4.2.5
   beta-D-glucose 6-phosphate(2-) <=> alpha-D-glucose 1-phosphate(2-)  (intracellular)
   Genes: Mesop_2978 or Mesop_5450

Subsystem: Streptomycin biosynthesis